Ribosome - Candidatus Improbicoccus pseudotrichonymphae
KEGG pathway ips03010
Organism: Candidatus Improbicoccus pseudotrichonymphae (Prokaryotes > Bacteria > Clostridia > Improbicoccus)
Genes are placed on KEGG's reference pathway by orthology. The organism may not use every step.
Class: Genetic Information Processing > Translation

Genes
CfP315_0042: S1 RNA-binding domain-containing protein [K02945]
CfP315_0427: 30S ribosomal protein S2 [K02967]
CfP315_0102: 30S ribosomal protein S3 [K02982]
CfP315_0122: 30S ribosomal protein S4 [K02986]
CfP315_0113: 30S ribosomal protein S5 [K02988]
CfP315_0344: 30S ribosomal protein S6 [K02990]
CfP315_0922: 30S ribosomal protein S7 [K02992]
CfP315_0110: 30S ribosomal protein S8 [K02994]
CfP315_0403: 30S ribosomal protein S9 [K02996]
CfP315_0095: 30S ribosomal protein S10 [K02946]
CfP315_0121: 30S ribosomal protein S11 [K02948]
CfP315_0921: 30S ribosomal protein S12 [K02950]
CfP315_0120: 30S ribosomal protein S13 [K02952]
CfP315_0109: type Z 30S ribosomal protein S14 [K02954]
CfP315_0126: 30S ribosomal protein S15 [K02956]
CfP315_0304: 30S ribosomal protein S16 [K02959]
CfP315_0105: 30S ribosomal protein S17 [K02961]
CfP315_0346: 30S ribosomal protein S18 [K02963]
CfP315_0100: 30S ribosomal protein S19 [K02965]
CfP315_0425: 30S ribosomal protein S21 [K02970]
CfP315_0807: 50S ribosomal protein L1 [K02863]
CfP315_0099: 50S ribosomal protein L2 [K02886]
CfP315_0096: 50S ribosomal protein L3 [K02906]
CfP315_0097: 50S ribosomal protein L4 [K02926]
CfP315_0108: 50S ribosomal protein L5 [K02931]
CfP315_0111: 50S ribosomal protein L6 [K02933]
CfP315_0747: 50S ribosomal protein L7/L12 [K02935]
CfP315_0393: 50S ribosomal protein L9 [K02939]
CfP315_0746: 50S ribosomal protein L10 [K02864]
CfP315_0806: 50S ribosomal protein L11 [K02867]
CfP315_0404: 50S ribosomal protein L13 [K02871]
CfP315_0106: 50S ribosomal protein L14 [K02874]
CfP315_0114: 50S ribosomal protein L15 [K02876]
CfP315_0103: 50S ribosomal protein L16 [K02878]
CfP315_0124: 50S ribosomal protein L17 [K02879]
CfP315_0112: 50S ribosomal protein L18 [K02881]
CfP315_0821: 50S ribosomal protein L19 [K02884]
CfP315_0584: 50S ribosomal protein L20 [K02887]
CfP315_0508: 50S ribosomal protein L21 [K02888]
CfP315_0101: 50S ribosomal protein L22 [K02890]
CfP315_0098: 50S ribosomal protein L23 [K02892]
CfP315_0107: 50S ribosomal protein L24 [K02895]
CfP315_0507: 50S ribosomal protein L27 [K02899]
CfP315_0224: 50S ribosomal protein L28 [K02902]
CfP315_0104: 50S ribosomal protein L29 [K02904]
CfP315_0174: 50S ribosomal protein L31 [K02909]
CfP315_0755: 50S ribosomal protein L32 [K02911]
CfP315_0803: 50S ribosomal protein L33 [K02913]
CfP315_0341: 50S ribosomal protein L34 [K02914]
CfP315_0585: 50S ribosomal protein L35 [K02916]
CfP315_0119: 50S ribosomal protein L36 [K02919]
